Secondary metabolism > terpenoids > carotenoid biosynthesis > xanthophylls > carotenoid hydroxylase activities > carotenoid epsilon-ring hydroxylase (LUT1)
Amborella trichopoda, MapMan bin assignment (PLAZA 5.0)

Identifier: 9.1.6.2.1.3
Parent bin: Secondary metabolism > terpenoids > carotenoid biosynthesis > xanthophylls > carotenoid hydroxylase activities

Genes assigned to this bin (1):
- ATR0661G531
